AGORA2 Lactobacillus fermentum F 6: Methionine and cysteine metabolism
Organism: Lactobacillus fermentum F 6
23 reactions and 39 genes.
Reactions are grouped by the subsystem they have in other AGORA2 strains.

1. homoserine O-trans-acetylase, EC 2.3.1.31
   Acetyl-CoA + L-homoserine <=> O-Acetyl-L-homoserine + CoA  (cytoplasm)
   Genes: 767453.3.876.peg

2. O-Acetyl-L-homoserine acetate-lyase, EC 2.5.1.49
   O-Acetyl-L-homoserine + Reduced thioredoxin + thiosulfate(2-) <=> Acetate + H+ + L-homocysteine + Sulfite + Oxidized thioredoxin  (cytoplasm)
   Genes: LBFF_RS04445

3. cysteine synthase (Thiosulfate), EC 2.5.1.47
   O-Acetyl-L-serine + Reduced thioredoxin + thiosulfate(2-) <=> Acetate + L-cysteine + H+ + Sulfite + Oxidized thioredoxin  (cytoplasm)
   Genes: WP_012391259.1 or LBFF_RS01915

4. Cysteine Desulfhydrase, EC 4.4.1.1
   L-cysteine + H2O => Hydrogen sulfide + Ammonium + Pyruvate  (cytoplasm)
   Genes: WP_015638979.1 or LBFF_RS04440

5. cysteine synthase, EC 2.5.1.47
   O-Acetyl-L-serine + Hydrogen sulfide => Acetate + L-cysteine + H+  (cytoplasm)
   Genes: 767453.3.1076_8.peg or 767453.3.371_5.peg

6. O-Acetyl-L-homoserine succinate-lyase (adding cysteine), EC 2.5.1.48
   O-Acetyl-L-homoserine + L-cysteine => Acetate + L-cystathionine + H+  (cytoplasm)
   Genes: 767453.3.864.peg

7. O-succinylhomoserine lyase reversible, EC 4.2.99.9
   L-cysteine + O-Succinyl-L-homoserine <=> L-cystathionine + H+ + Succinate  (cytoplasm)
   Genes: FA028_RS07110 or LBFF_RS04445

8. O-succinylhomoserine lyase (elimination), reversible, EC 4.2.99.9
   H2O + O-Succinyl-L-homoserine <=> 2-Oxobutanoate + H+ + Ammonium + Succinate  (cytoplasm)
   Genes: LBFF_RS04445 or FA028_RS07110

9. L-methionine-S-oxide reductase, reversible, EC 1.8.4.13, 1.8.4.14
   L-Methionine Sulfoxide + Reduced thioredoxin <=> H2O + L-methionine + Oxidized thioredoxin  (cytoplasm)
   Genes: LBFF_RS04330 or LBFF_RS04340

10. Methionine Adenosyltransferase, EC 2.5.1.6
   ATP + H2O + L-methionine => S-Adenosyl-L-methionine + phosphate + Diphosphate  (cytoplasm)
   Genes: LBFF_RS07385

11. S-adenosyl-L-methionine:S-adenosyl-L-methionine 3-amino-3-carboxypropyltransferase
   3 S-Adenosyl-L-methionine <=> 3 5-Methylthioadenosine + 4 H+ + Nicotianamine  (cytoplasm)
   Genes: LBFF_RS01915 or WP_012391259.1

12. homocysteine S-methyltransferase, EC 2.1.1.10
   S-Adenosyl-L-methionine + L-homocysteine => S-Adenosyl-L-homocysteine + H+ + L-methionine  (cytoplasm)
   Genes: 767453.3.878.peg

13. S-adenosylhomocysteine nucleosidase reversible, EC 3.2.2.9
   S-Adenosyl-L-homocysteine + H2O <=> Adenine + S-Ribosyl-L-homocysteine  (cytoplasm)
   Genes: LBFF_RS03215 and LBFF_RS03215

14. S-ribosylhomocysteine cleavage enzyme, EC 4.4.1.21
   S-Ribosyl-L-homocysteine => 4,5-dihydroxy-2,3-pentanedione + L-homocysteine  (cytoplasm)
   Genes: LBFF_RS08880 or FA028_RS02905

15. Cystathionine Beta-Synthase, EC 4.2.1.22
   L-homocysteine + L-serine => L-cystathionine + H2O  (cytoplasm)
   Genes: 767453.3.1076_8.peg or 767453.3.371_5.peg

16. Homocysteine Methyltransferase, EC 2.1.1.10
   L-homocysteine + S-Methyl-L-methionine => H+ + 2 L-methionine  (cytoplasm)
   Genes: WP_041813902.1 or LBFF_RS04525

17. 5-MethyltetrahydrofolateL-homocysteine S-methyltransferase, EC 2.1.1.13
   5-Methyltetrahydrofolate + L-homocysteine <=> H+ + L-methionine + 5,6,7,8-Tetrahydrofolate  (cytoplasm)

18. 5 methyltetrahydropteroyltriglutamate homocysteine S methyltransferase, EC 2.1.1.14
   5 Methyltetrahydropteroyltri L glutamate + L-homocysteine => L-methionine + Tetrahydropteroyltri L glutamate  (cytoplasm)
   Genes: 767453.3.1777_20.peg or 767453.3.398_20.peg or 767453.3.399_20.peg

19. homoserine O-succinyltransferase, EC 2.3.1.46
   L-homoserine + Succinyl-CoA => CoA + O-Succinyl-L-homoserine  (cytoplasm)
   Genes: 767453.3.370.peg

20. 3-Mercaptolactate:NAD+ Oxidoreductase, EC 1.1.1.27
   3-Mercaptolactate + NAD+ <=> H+ + 3-mercaptopyruvate + NADH  (cytoplasm)
   Genes: WP_015639434.1 or LBFF_RS03245 or LBFF_RS01930 or LBFF_RS08715 or WP_015638630.1 or WP_012391154.1 or LBFF_RS07895 or FA028_RS08110 or LBFF_RS04385

21. Serine acetyltransferase (EC 2.3.1.30)
   Acetyl-CoA + L-serine => O-Acetyl-L-serine + CoA  (cytoplasm)
   Genes: 767453.3.1697_4.peg or 767453.3.274_4.peg or 767453.3.911_3.peg or 767453.3.992_4.peg

22. 2-keto-4-methylthiobutyrate transamination, EC 2.6.1.5, 2.6.1.57
   2-keto-4-methylthiobutyrate + L-glutamate => 2-Oxoglutarate + L-methionine  (cytoplasm)
   Genes: LBFF_RS01880

23. L-Serine Ammonia-Lyase Ec:4.3.1.17
   L-serine => Ammonium + Pyruvate  (cytoplasm)
   Genes: LBFF_RS03700 and LBFF_RS03695